2666183.42 (emmamglass/ProbioticsAndWomensHealth): Purine metabolism
Organism: Pseudomonas juntendi
93 reactions and 144 genes.
The model file names no subsystems; reactions are grouped by the subsystem or pathway that their identifiers have in BiGG, VMH, KEGG or MetaCyc, so a group may be only a fragment of its pathway.
Gene identifiers with a prefix, such as ppun:PP4_52970, appear to be sequence matches in KEGG and can belong to other species.

1. Adenylate Cyclase, Nucleus, EC 4.6.1.1
   ATP -> cAMP + PPi + H+  (cytosol)
   Genes: ppun:PP4_52970 or laj:A0128_16935 or mpc:Mar181_2596 or rga:RGR602_CH00817 or sat:SYN_01363 or emx:FKV68_21460 or rhl:LPU83_pLPU83d0820 or aba:Acid345_2395 or tgr:Tgr7_0506 or oac:Oscil6304_5106 or dpr:Despr_0723 or len:LEP3755_10520 or lfs:HFV01_24045 or lch:Lcho_0045 or abac:LuPra_00042 or mll:B1R94_07340 or moc:BB934_28650 or ter:Tery_3412 or rpon:G3256_12385 or bof:FQV39_14725 or reu:Reut_C6414 or oxy:HCG48_15465 or pser:ABRG53_f005 or met:M446_2803 or lbo:LBWT_16550 or star:G3545_20975 or bof:FQV39_14960 or fse:DI487_15820 or rhz:RHPLAN_22740 or niy:FQ775_12095 or teh:GKE56_07695 or lep:Lepto7376_4199 or fre:Franean1_6440 or bof:FQV39_14950 or mic:Mic7113_1153 or sulr:B649_05835 or obg:Verru16b_02434 or dfl:DFE_0830 or arp:NIES39_E02730

2. Adenosine 3',5'-Phosphate 5'-Nucleotidohydrolase, Nucleus, EC 3.1.4.17, 3.1.4.53
   H2O + cAMP -> AMP + H+  (cytosol)
   Genes: ccoh:SAMEA4530647_0482 or ppun:PP4_49840

3. Guanylate Cyclase, Nucleus, EC 4.6.1.1, 4.6.1.2
   GTP -> cGMP + PPi + H+  (cytosol)
   Genes: ppun:PP4_52970 or laj:A0128_16935 or mpc:Mar181_2596 or rga:RGR602_CH00817 or sat:SYN_01363 or emx:FKV68_21460 or rhl:LPU83_pLPU83d0820 or aba:Acid345_2395 or tgr:Tgr7_0506 or oac:Oscil6304_5106 or dpr:Despr_0723 or len:LEP3755_10520 or lfs:HFV01_24045 or lch:Lcho_0045 or abac:LuPra_00042 or mll:B1R94_07340 or moc:BB934_28650 or ter:Tery_3412 or rpon:G3256_12385 or bof:FQV39_14725 or reu:Reut_C6414 or oxy:HCG48_15465 or pser:ABRG53_f005 or met:M446_2803 or lbo:LBWT_16550 or star:G3545_20975 or bof:FQV39_14960 or fse:DI487_15820 or rhz:RHPLAN_22740 or niy:FQ775_12095 or teh:GKE56_07695 or lep:Lepto7376_4199 or fre:Franean1_6440 or bof:FQV39_14950 or mic:Mic7113_1153 or sulr:B649_05835 or obg:Verru16b_02434 or dfl:DFE_0830 or arp:NIES39_E02730

4. 3.6.4.9-RXN, EC 3.6.1.15, 3.6.1.3, 3.6.1.5
   H2O + ATP -> ADP + Phosphate + H+  (cytosol)
   Genes: tfr:BR63_10840 or gps:C427_1952 or masw:AM586_11890 or csta:CSTAT_13375 or pput:L483_23630 or ppx:T1E_3664 or ppg:PputGB1_0631 or nwr:E3U44_12035 or gms:SOIL9_02260 or shd:SUTH_00835

5. Adp-Ribose Pyrophosphatase, EC 3.6.1.-, 3.6.1.13, 3.6.1.21
   ADPribose + H2O -> ribose-5-phosphate + AMP + 2 H+  (cytosol)
   Genes: ppun:PP4_49860 or ppu:PP_0260

6. Sulfate Adenylyltransferase, EC 2.7.7.4
   APS + PPi -> ATP + Sulfate  (cytosol)
   Genes: tau:Tola_2544 or rpe:RPE_1761 or maqu:Maq22A_c18930 or nja:NSJP_1464 or acry:AC20117_02190 or mno:Mnod_1799 or cdq:BOQ54_18705 or pmob:HG718_01310 or nio:NITINOP_1277 or ppw:PputW619_0911 or actp:B6G06_02445 or ppw:PputW619_0910

7. Adenylylsulfate Kinase, EC 2.7.1.25
   ATP + APS <-> ADP + 3-phosphoadenylylsulfate + H+  (cytosol)
   Genes: rpe:RPE_1761 or nja:NSJP_1464 or cdq:BOQ54_18705 or pmob:HG718_01310 or nio:NITINOP_1277 or ppw:PputW619_0911

8. APS:ATP adenylyltransferase, EC 2.7.7.53
   ATP + APS -> AppppA + Sulfate + H+  (cytosol)
   Genes: pfi:PFC_04760

9. P1,P4-Bis(5'-Adenosyl)-Tetraphosphate Adenylohydrolase, EC 3.6.1.17, 3.6.1.61
   H2O + AppppA <-> ATP + AMP + H+  (cytosol)
   Genes: mhd:Marky_0630 or caw:Q783_09290

10. Bis(5'-Nucleosyl)-Tetraphosphatase (Symmetrical), EC 3.6.1.41
   H2O + AppppA <-> 2 ADP  (cytosol)
   Genes: otr:OTERR_27940 or sulf:CAP31_01435 or ppun:PP4_04320

11. ADP:ATP adenylyltransferase, EC 2.7.7.53
   ATP + ADP -> Phosphate + H+ + AppppA  (cytosol)
   Genes: pfi:PFC_04760

12. ATP:carbamate phosphotransferase, EC 2.7.2.2
   ADP + 2 H+ + Carbamoylphosphate -> ATP + CO2 + NH3  (cytosol)
   Genes: psec:CCOS191_1004

13. Gtp Diphosphokinase, EC 2.7.6.5
   ATP + GTP <-> AMP + 2 H+ + Guanosine 5'-triphosphate,3'-diphosphate  (cytosol)
   Genes: ppg:PputGB1_1257 or awu:BEN71_09365 or ppun:PP4_53630

14. Guanosine-5'-Triphosphate,3'-Diphosphate Pyrophosphatase, EC 3.6.1.11, 3.6.1.40
   Guanosine 5'-triphosphate,3'-diphosphate + H2O -> Guanosine 3',5'-bis(diphosphate) + Phosphate + H+  (cytosol)
   Genes: mpy:Mpsy_0378 or ppt:PPS_5070 or tid:Thein_0147 or cthi:THC_1650 or psor:RSJ16_01350

15. Guanosine-3',5'-bis(diphosphate) 3'-pyrophosphohydrolase, EC 3.1.7.2
   H2O + Guanosine 3',5'-bis(diphosphate) -> PPi + GDP  (cytosol)
   Genes: awu:BEN71_09365 or ppun:PP4_53630

16. GTP:pyruvate 2-O-phosphotransferase, EC 2.7.1.40
   GDP + Phosphoenolpyruvate + H+ <-> Pyruvate + GTP  (cytosol)
   Genes: pmos:O165_000140 or ppg:PputGB1_3866

17. dATP:pyruvate O2-phosphotransferase, EC 2.7.1.40
   Phosphoenolpyruvate + H+ + dGDP <-> Pyruvate + dGTP  (cytosol)
   Genes: pmos:O165_000140 or ppg:PputGB1_3866

18. dATP:pyruvate 2-O-phosphotransferase, EC 2.7.1.40
   Phosphoenolpyruvate + H+ + dADP <-> Pyruvate + dATP  (cytosol)
   Genes: pmos:O165_000140 or ppg:PputGB1_3866

19. Dadp Phosphotransferase, EC 2.7.4.6
   ATP + dADP <-> ADP + dATP  (cytosol)
   Genes: ppu:PP_0849

20. Dgdp Phosphotransferase, EC 2.7.4.6
   ATP + dGDP <-> ADP + dGTP  (cytosol)
   Genes: ppu:PP_0849

21. 2'-Deoxyguanosine 5'-triphosphate diphosphohydrolase, EC 3.6.1.-, 3.6.1.19
   H2O + dGTP -> PPi + 2 H+ + dGMP  (cytosol)
   Genes: ppud:DW66_5337 or cst:CLOST_0588

22. 2'-Deoxyguanosine 5'-monophosphate phosphohydrolase, EC 3.1.3.5
   dGMP + H2O -> Phosphate + Deoxyguanosine  (cytosol)
   Genes: nmk:CHR53_23625 or ppt:PPS_1214 or ppg:PputGB1_0284 or hip:CGSHiEE_04680 or mdv:C5Q96_06450 or vim:GWK91_15975

23. dGTP triphosphohydrolase, EC 3.1.5.1
   H2O + dGTP <-> Deoxyguanosine + H+ + Triphosphate  (cytosol)
   Genes: ppt:PPS_1666

24. Dgmp Phosphotransferase, EC 2.7.4.12, 2.7.4.8
   ATP + H+ + dGMP <-> ADP + dGDP  (cytosol)
   Genes: ppg:PputGB1_5344

25. 2'-Deoxyguanosine 5'-diphosphate:oxidized-thioredoxin, EC 1.17.4.1
   GDP + trdrd <-> H2O + dGDP + trdox  (cytosol)
   Genes: ppt:PPS_4035 or pput:L483_25540

26. 2'-Deoxyadenosine 5'-diphosphate:oxidized-thioredoxin, EC 1.17.4.1
   ADP + trdrd <-> H2O + dADP + trdox  (cytosol)
   Genes: ppt:PPS_4035 or pput:L483_25540

27. Atp:Damp Phosphotransferase, EC 2.7.4.11, 2.7.4.3
   ATP + H+ + dAMP <-> ADP + dADP  (cytosol)
   Genes: ppg:PputGB1_1111

28. 2',3'-Cyclic GMP 3'-nucleotidohydrolase, EC 3.1.4.16
   2',3'-Cyclic GMP + H2O <-> Gp + H+  (cytosol)
   Genes: nmk:CHR53_23625 or vim:GWK91_15975

29. 3'-nucleotidase (GMP), EC 3.1.3.6
   H2O + Gp -> Phosphate + Guanosine  (cytosol)
   Genes: nmk:CHR53_23625 or vim:GWK91_15975

30. 5'-AMP nucleotidase, EC 3.1.3.5
   H2O + GMP <-> Phosphate + Guanosine  (cytosol)
   Genes: nmk:CHR53_23625 or ppt:PPS_1214 or ppg:PputGB1_0284 or hip:CGSHiEE_04680 or mdv:C5Q96_06450 or vim:GWK91_15975

31. Guanosine ribohydrolase, EC 3.2.2.1
   H2O + Guanosine <-> Guanine + beta-D-Ribofuranose  (cytosol)
   Genes: ppt:PPS_2027 or pput:L483_21210

32. Diphosphate 5-Phospho-Alpha-D-Ribosyltransferase, EC 2.4.2.22, 2.4.2.7, 2.4.2.8
   Guanine + PRPP -> GMP + PPi + H+  (cytosol)
   Genes: ppx:T1E_0968 or ppuh:B479_26070 or syf:Synpcc7942_2454 or ppu:PP_4266

33. Guanylate Kinase, EC 2.7.4.8
   ATP + H+ + GMP <-> ADP + GDP  (cytosol)
   Genes: ppg:PputGB1_5344

34. Deoxyguanosine:orthophosphate ribosyltransferase, EC 2.4.2.1, 2.4.2.4
   deoxyribose-1-phosphate + Guanine -> Deoxyguanosine + Phosphate  (cytosol)
   Genes: apv:Apar_0977

35. Purine Nucleoside Phosphorylase, EC 2.4.2.1, 2.4.2.15
   Guanine + Ribose 1-phosphate -> Guanosine + Phosphate  (cytosol)
   Genes: apv:Apar_0977 or ppu:PP_4248

36. Guanine Deaminase, EC 3.5.4.3
   H2O + H+ + Guanine -> NH3 + XAN  (cytosol)
   Genes: ppun:PP4_14860

37. Xmp:Pyrophosphate Phosphoribosyltransferase, EC 2.4.2.22, 2.4.2.8
   XAN + PRPP -> XMP + PPi + H+  (cytosol)
   Genes: ppx:T1E_0968 or ppuh:B479_26070

38. Gmp Synthetase, EC 6.3.4.1, 6.3.5.2
   ATP + NH3 + XMP -> PPi + AMP + 3 H+ + GMP  (cytosol)
   Genes: ppt:PPS_1061 or ftu:FTT_0909

39. GMP synthase, EC 6.3.5.2
   H2O + ATP + L-Glutamine + XMP -> PPi + AMP + L-Glutamate + 3 H+ + GMP  (cytosol)
   Genes: ppt:PPS_1061 or ftu:FTT_0909

40. Xanthosine 5'-Phosphate Phosphohydrolase, EC 3.1.3.5
   H2O + XMP -> Phosphate + Xanthosine  (cytosol)
   Genes: nmk:CHR53_23625 or ppt:PPS_1214 or ppg:PputGB1_0284 or hip:CGSHiEE_04680 or mdv:C5Q96_06450 or vim:GWK91_15975

41. RXN0-363, EC 3.2.2.1, 3.2.2.8
   H2O + Xanthosine <-> D-Ribose + XAN  (cytosol)
   Genes: ppt:PPS_2027 or pput:L483_21210

42. Xanthine Dehydrogenase, EC 1.1.1.204, 1.17.1.4
   H2O + NAD + XAN <-> Urate + NADH + H+  (cytosol)
   Genes: ppun:PP4_30280 or ppf:Pput_1590 or pmon:X969_10450 or bcen:DM39_3444 or ppg:PputGB1_3843 or bfd:NCTC4823_02358 or bsu:BSU32510 or ppb:PPUBIRD1_2455

43. Urate,Nadh:Oxygen Oxidoreductase (5-Hydroxyisourate Forming), EC 1.14.13.113
   NADH + O2 + H+ + Urate -> H2O + NAD + 5-Hydroxyisourate  (cytosol)
   Genes: kgy:EHF36_08190

44. Hydroxyisourate Hydrolase, EC 3.5.2.17
   5-Hydroxyisourate + H2O <-> H+ + 5-Hydroxy-2-oxo-4-ureido-2,5-dihydro-1H-imidazole-5-carboxylate  (cytosol)
   Genes: ppg:PputGB1_3849

45. Allantoin Synthetase, EC 4.1.1.-
   5-Hydroxy-2-oxo-4-ureido-2,5-dihydro-1H-imidazole-5-carboxylate + H+ -> Allantoin + CO2  (cytosol)
   Genes: psv:PVLB_16770

46. (S)(+)-Allantoin racemase, EC 5.1.99.3
   Allantoin <-> (R)-Allantoin  (cytosol)
   Genes: ppuh:B479_18415

47. Hypoxanthine:Nad+ Oxidoreductase, EC 1.17.1.4
   H2O + NAD + HYXN <-> NADH + H+ + XAN  (cytosol)
   Genes: ppun:PP4_30280 or ppf:Pput_1590 or pmon:X969_10450 or bcen:DM39_3444 or ppg:PputGB1_3843 or bfd:NCTC4823_02358 or bsu:BSU32510 or ppb:PPUBIRD1_2455

48. Xanthosine:Orthophosphate Ribosyltransferase, EC 2.4.2.-, 2.4.2.1
   XAN + Ribose 1-phosphate -> Xanthosine + Phosphate  (cytosol)
   Genes: apv:Apar_0977 or ppu:PP_4248

49. IMP dehydrogenase, EC 1.1.1.205
   H2O + NAD + IMP <-> NADH + H+ + XMP  (cytosol)
   Genes: mmil:sm9_1399 or ppu:PP_1031

50. Inosinase, EC 3.2.2.1, 3.2.2.2
   H2O + Inosine <-> HYXN + beta-D-Ribofuranose  (cytosol)
   Genes: ppt:PPS_2027 or pput:L483_21210

51. Hypoxanthine Phosphoribosyltransferase, EC 2.4.2.8
   HYXN + PRPP -> IMP + PPi + H+  (cytosol)
   Genes: ppx:T1E_0968

52. 5'-AMP nucleotidase, EC 3.1.3.5, 3.1.3.99
   H2O + IMP <-> Phosphate + Inosine  (cytosol)
   Genes: nmk:CHR53_23625 or ppt:PPS_1214 or ppg:PputGB1_0284 or hip:CGSHiEE_04680 or mdv:C5Q96_06450 or vim:GWK91_15975

53. ADENYLOSUCCINATE-SYNTHASE-RXN, EC 6.3.4.4
   GTP + L-Aspartate + IMP -> Adenylosuccinate + Phosphate + GDP + 2 H+  (cytosol)
   Genes: pmos:O165_020190

54. 6-N-(1,2-dicarboxyethyl)AMP AMP-lyase, EC 4.3.2.2
   Adenylosuccinate <-> AMP + Fumarate  (cytosol)
   Genes: ppg:PputGB1_3621 or psts:E05_36400

55. 6-N-(1,2-Dicarboxyethyl)Amp Amp-Lyase, EC 4.3.2.2
   SAICAR <-> Fumarate + AICAR  (cytosol)
   Genes: ppg:PputGB1_3621 or psts:E05_36400

56. 10-Formyltetrahydrofolate:5'-phosphoribosyl-5-amino-4-, EC 2.1.2.3
   10-Formyltetrahydrofolate + AICAR <-> FAICAR + Tetrahydrofolate  (cytosol)
   Genes: pput:L483_29245

57. Phosphoribosylglycinamide Formyltransferase, EC 2.1.2.2
   10-Formyltetrahydrofolate + GAR <-> H+ + Tetrahydrofolate + N-Formyl-GAR  (cytosol)
   Genes: ppuh:B479_06345 or ppun:PP4_42540

58. Phosphoribosylformylglycinamidine Synthase, EC 6.3.5.3
   H2O + ATP + L-Glutamine + N-Formyl-GAR -> ADP + Phosphate + L-Glutamate + H+ + 5'-Phosphoribosylformylglycinamidine  (cytosol)
   Genes: hco:LOKO_01542 or ppuh:B479_05475

59. Phosphoribosylformylglycinamidine Cyclo-Ligase, EC 6.3.3.1
   5'-Phosphoribosylformylglycinamidine + ATP <-> ADP + Phosphate + H+ + AIR  (cytosol)
   Genes: ruk:A4V00_16220 or ppu:PP_1665

60. 5-Amino-1-(5-Phospho-D-Ribosyl)Imidazole:Carbon-Dioxide Ligase (Adp-Forming), EC 6.3.4.18
   AIR + ATP + H2CO3 -> 5-phosphoribosyl-5-carboxyaminoimidazole + ADP + Phosphate + 2 H+  (cytosol)
   Genes: ppun:PP4_53960

61. IMP 1,2-hydrolase (decyclizing), EC 2.1.2.3, 3.5.4.10
   FAICAR -> H2O + IMP  (cytosol)
   Genes: pput:L483_29245

62. Inosine:Phosphate Alpha-D-Ribosyltransferase, EC 2.4.2.1, 2.4.2.15
   HYXN + Ribose 1-phosphate -> Inosine + Phosphate  (cytosol)
   Genes: apv:Apar_0977 or ppu:PP_4248

63. Deoxyinosine:orthophosphate ribosyltransferase, EC 2.4.2.1, 2.4.2.4
   HYXN + deoxyribose-1-phosphate -> Deoxyinosine + Phosphate  (cytosol)
   Genes: apv:Apar_0977

64. Adenine aminohydrolase, EC 3.5.4.2
   H2O + H+ + Adenine <-> NH3 + HYXN  (cytosol)
   Genes: bcn:Bcen_0541 or ppt:PPS_0590

65. N-Ribosyladenine Ribohydrolase, EC 3.2.2.1, 3.2.2.7
   H2O + Adenosine <-> Adenine + beta-D-Ribofuranose  (cytosol)
   Genes: ppt:PPS_2027 or pput:L483_21210

66. ADENPRIBOSYLTRAN-RXN, EC 2.4.2.7, 2.4.2.8
   Adenine + PRPP -> AMP + PPi + H+  (cytosol)
   Genes: ppx:T1E_0968 or syf:Synpcc7942_2454 or ppu:PP_4266

67. Purine Nucleoside Phosphorylase, EC 2.4.2.1
   Phosphate + Adenosine <-> Adenine + Ribose 1-phosphate  (cytosol)
   Genes: apv:Apar_0977 or ppu:PP_4248

68. Deoxyadenosine:orthophosphate ribosyltransferase, EC 2.4.2.1
   Adenine + deoxyribose-1-phosphate -> Deoxyadenosine + Phosphate  (cytosol)
   Genes: apv:Apar_0977

69. Amp Phosphoribohydrolase, EC 3.2.2.4
   H2O + AMP <-> alpha-D-Ribose 5-phosphate + Adenine  (cytosol)
   Genes: ppu:PP_3662 or ppb:PPUBIRD1_4562

70. 2',3'-Cyclic AMP 3'-nucleotidohydrolase, EC 3.1.4.16
   2',3'-Cyclic AMP + H2O <-> 3'-AMP + H+  (cytosol)
   Genes: nmk:CHR53_23625 or vim:GWK91_15975

71. 3'-Adenosine monophosphate phosphohydrolase, EC 3.1.3.6
   H2O + 3'-AMP -> Phosphate + Adenosine  (cytosol)
   Genes: nmk:CHR53_23625 or vim:GWK91_15975

72. 5'-Nucleotidase, EC 3.1.3.5
   H2O + AMP -> Phosphate + Adenosine  (cytosol)
   Genes: nmk:CHR53_23625 or ppt:PPS_1214 or ppg:PputGB1_0284 or hip:CGSHiEE_04680 or mdv:C5Q96_06450 or vim:GWK91_15975

73. 2'-Deoxyadenosine 5'-monophosphate phosphohydrolase, EC 3.1.3.5
   dAMP + H2O -> Phosphate + Deoxyadenosine  (cytosol)
   Genes: nmk:CHR53_23625 or ppt:PPS_1214 or ppg:PputGB1_0284 or hip:CGSHiEE_04680 or mdv:C5Q96_06450 or vim:GWK91_15975

74. ATP:IDP phosphotransferase, EC 2.7.4.6
   ATP + IDP <-> ADP + ITP  (cytosol)
   Genes: ppu:PP_0849

75. Inosine 5'-triphosphate pyrophosphohydrolase, EC 3.6.1.-, 3.6.1.19, 3.6.1.8
   H2O + ITP -> PPi + 2 H+ + IMP  (cytosol)
   Genes: ppud:DW66_5337 or ppx:T1E_3664 or cst:CLOST_0588

76. ATP:ADP phosphatransferase
   ->
   Genes: ppu:PP_0849 Closed in the default model.

77. Gdp Phosphotransferase, EC 2.7.4.6
   ATP + GDP <-> ADP + GTP  (cytosol)
   Genes: ppu:PP_0849

78. Atp:Didp Phosphotransferase, EC 2.7.4.6
   dIDP + ATP <-> dITP + ADP  (cytosol)
   Genes: ppu:PP_0849

79. 2'-Deoxyinosine-5'-triphosphate pyrophosphohydrolase, EC 3.6.1.-, 3.6.1.19
   H2O + dITP -> dIMP + PPi + 2 H+  (cytosol)
   Genes: ppud:DW66_5337 or cst:CLOST_0588

80. Phosphoribosylaminoimidazole-Succinocarboxamide Synthetase, EC 6.3.2.6
   5'-Phosphoribosyl-4-carboxy-5-aminoimidazole + ATP + L-Aspartate -> ADP + Phosphate + 2 H+ + SAICAR  (cytosol)
   Genes: ppt:PPS_3977

81. Glutamine Ribosylpyrophosphate 5-Phosphate Amidotransferase, EC 2.4.2.14
   H2O + L-Glutamine + PRPP -> 5-Phosphoribosylamine + PPi + L-Glutamate + H+  (cytosol)
   Genes: ppf:Pput_3761

82. Phosphoribosylglycinamide Synthetase, EC 6.3.4.13
   ATP + Glycine + 5-Phosphoribosylamine -> ADP + Phosphate + H+ + GAR  (cytosol)
   Genes: pput:L483_29250

83. GTP diphosphohydrolase (diphosphate-forming), EC 3.6.1.19, 3.6.1.8
   H2O + GTP -> PPi + 2 H+ + GMP  (cytosol)
   Genes: ppud:DW66_5337 or ppx:T1E_3664 or cst:CLOST_0588

84. Ureidoglycine Aminohydrolase, EC 3.5.3.-, 3.5.3.26
   Ureidoglycine + H2O -> NH3 + Ureidoglycolate  (cytosol)
   Genes: agr:AGROH133_10856 or ppt:PPS_3024

85. Ureidoglycolase, EC 4.3.2.3
   Ureidoglycolate <-> Glyoxalate + Urea  (cytosol)
   Genes: ppw:PputW619_3614

86. 5-carboxyamino-1-(5-phospho-D-ribosyl)imidazole carboxymutase, EC 5.4.99.18
   5'-Phosphoribosyl-4-carboxy-5-aminoimidazole -> H+ + 5-phosphoribosyl-5-carboxyaminoimidazole  (cytosol)
   Genes: ppu:PP_5336

87. ATP Pyrophosphatase, EC 3.6.1.8
   H2O + ATP -> PPi + AMP + 2 H+  (cytosol)
   Genes: ppx:T1E_3664

88. Adenylokinase, EC 2.7.4.3
   ATP + AMP + H+ <-> 2 ADP  (cytosol)
   Genes: ppg:PputGB1_1111

89. P1,P4-Bis(5'-nucleosyl)-tetraphosphate nucleotidohydrolase, EC 3.6.1.17
   XppppX + H2O -> H+ + XMP + XTP  (cytosol)
   Genes: caw:Q783_09290

90. XTP pyrophosphohydrolase, EC 3.6.1.-, 3.6.1.19, 3.6.1.66
   XTP + H2O -> PPi + 2 H+ + XMP  (cytosol)
   Genes: ppud:DW66_5337 or cst:CLOST_0588

91. Bis(5'-Nucleosyl)-Tetraphosphatase (Asymmetrical), EC 3.6.1.17
   GppppG + H2O -> GTP + H+ + GMP  (cytosol)
   Genes: caw:Q783_09290

92. 1-(5'-Phosphoribosyl)-5-Amino-4-Imidazolecarboxamide:Pyrophosphate Phosphoribosyltransferase, EC 2.4.2.7
   5-Amino-4-imidazolecarboxyamide + PRPP -> AICAR + PPi + H+  (cytosol)
   Genes: syf:Synpcc7942_2454 or ppu:PP_4266

93. Allantoinase, EC 3.5.2.5
   (S)-(+)-allantoin + H2O -> Allantoate + H+  (cytosol)
   Genes: sniv:SFSGTM_16560

Genes: ppun:PP4_52970, laj:A0128_16935, mpc:Mar181_2596, rga:RGR602_CH00817, sat:SYN_01363, emx:FKV68_21460, rhl:LPU83_pLPU83d0820, aba:Acid345_2395, tgr:Tgr7_0506, oac:Oscil6304_5106, dpr:Despr_0723, len:LEP3755_10520, lfs:HFV01_24045, lch:Lcho_0045, abac:LuPra_00042, mll:B1R94_07340, moc:BB934_28650, ter:Tery_3412, rpon:G3256_12385, bof:FQV39_14725, reu:Reut_C6414, oxy:HCG48_15465, pser:ABRG53_f005, met:M446_2803, lbo:LBWT_16550, star:G3545_20975, bof:FQV39_14960, fse:DI487_15820, rhz:RHPLAN_22740, niy:FQ775_12095, teh:GKE56_07695, lep:Lepto7376_4199, fre:Franean1_6440, bof:FQV39_14950, mic:Mic7113_1153, sulr:B649_05835, obg:Verru16b_02434, dfl:DFE_0830, arp:NIES39_E02730, ppuh:B479_06345, ppun:PP4_42540, ppx:T1E_0968, syf:Synpcc7942_2454, ppu:PP_4266, ppuh:B479_26070, ppun:PP4_30280, ppf:Pput_1590, pmon:X969_10450, bcen:DM39_3444, ppg:PputGB1_3843, bfd:NCTC4823_02358, bsu:BSU32510, ppb:PPUBIRD1_2455, tfr:BR63_10840, gps:C427_1952, masw:AM586_11890, csta:CSTAT_13375, pput:L483_23630, ppx:T1E_3664, ppg:PputGB1_0631, nwr:E3U44_12035, gms:SOIL9_02260, shd:SUTH_00835, ppun:PP4_49860, ppu:PP_0260, tau:Tola_2544, rpe:RPE_1761, maqu:Maq22A_c18930, nja:NSJP_1464, acry:AC20117_02190, mno:Mnod_1799, cdq:BOQ54_18705, pmob:HG718_01310, nio:NITINOP_1277, ppw:PputW619_0911, actp:B6G06_02445, ppw:PputW619_0910, mpy:Mpsy_0378, ppt:PPS_5070, tid:Thein_0147, cthi:THC_1650, psor:RSJ16_01350, ppt:PPS_1061, ftu:FTT_0909, pfi:PFC_04760, ppun:PP4_53960, mhd:Marky_0630, caw:Q783_09290, apv:Apar_0977, ppu:PP_4248, psec:CCOS191_1004, ruk:A4V00_16220, ppu:PP_1665, ppg:PputGB1_1257, awu:BEN71_09365, ppun:PP4_53630, pmos:O165_000140, ppg:PputGB1_3866, nmk:CHR53_23625, vim:GWK91_15975, ppt:PPS_1214, ppg:PputGB1_0284, hip:CGSHiEE_04680, mdv:C5Q96_06450, pmos:O165_020190, ppt:PPS_2027, pput:L483_21210, ppg:PputGB1_3621, psts:E05_36400, ppu:PP_0849, otr:OTERR_27940, sulf:CAP31_01435, ppun:PP4_04320, psv:PVLB_16770, pput:L483_29245, mmil:sm9_1399, ppu:PP_1031, bcn:Bcen_0541, ppt:PPS_0590, hco:LOKO_01542, ppuh:B479_05475, ppuh:B479_18415, ppt:PPS_3977, ccoh:SAMEA4530647_0482, ppun:PP4_49840, ppg:PputGB1_3849, ppf:Pput_3761, ppw:PputW619_3614, ppud:DW66_5337, cst:CLOST_0588, agr:AGROH133_10856, ppt:PPS_3024, ppu:PP_3662, ppb:PPUBIRD1_4562, ppu:PP_5336, pput:L483_29250, ppg:PputGB1_1111, ppt:PPS_4035, pput:L483_25540, ppun:PP4_14860, kgy:EHF36_08190, ppt:PPS_1666, ppg:PputGB1_5344, sniv:SFSGTM_16560